One subsystem of EMBL GEMs Nocardia seriolae EM150506, a genome-scale metabolic model of Nocardia seriolae EM150506: 5 reactions and 4 genes.
The model file names no subsystems; reactions are grouped by the subsystem or pathway that their identifiers have in BiGG, VMH, KEGG or MetaCyc, so a group may be only a fragment of its pathway.

reaction | equation | compartment | EC | gene rule | PMID
3-hydroxyacyl-CoA dehydratase (3-hydroxyisobutyryl-CoA) (mitochondria) | H2O + 2-Methylprop-2-enoyl-CoA => (S)-3-Hydroxyisobutyryl-CoA | cytosol | 4.2.1.17 | - | -
2 Methylprop 2 enoyl CoA  2 Methylbut 2 enoyl CoA | H2O + Trans-2-Methylbut-2-enoyl-CoA <=> (S)-3-Hydroxy-2-methylbutyryl-CoA | cytosol | 4.2.1.17 | ABD336_RS21080 or WP_071343359.1 | -
3 hydroxyacyl CoA dehydrogenase  2 Methylacetoacetyl CoA | NAD+ + (S)-3-Hydroxy-2-methylbutyryl-CoA <=> H+ + NADH + 2-Methyl-3-acetoacetyl-CoA | cytosol | 1.1.1.35 | - | -
2-Methylacetyl-CoA thiolase | CoA + 2-Methyl-3-acetoacetyl-CoA => Acetyl-CoA + Propanoyl-CoA | cytosol | 2.3.1.9 | ABD336_RS06280 or WP_071344065.1 | -
2-oxoisovalerate dehydrogenase (acylating; 3-methyl-2-oxopentanoate) | (S)-3-Methyl-2-oxopentanoate + CoA + NAD+ => CO2 + NADH + 2-Methylbutanoyl-CoA | cytosol | 1.2.1.25 | - | -

Subsystem: Valine, leucine and isoleucine degradation